Organism: Trypanosoma brucei brucei TREU927. Proteins placed by automatic annotation (unreviewed entries).

Sub-pathway: D-ribose 5-phosphate from beta-D-ribopyranose
Step 2 of 2: ribokinase (EC 2.7.1.15). Genes: Tb11.03.0090 (Q387E8)
  D-ribose + ATP = D-ribose 5-phosphate + ADP + H(+) [RHEA:13697]

Pathway: D-ribose degradation (carbohydrate metabolism) in Trypanosoma brucei brucei TREU927.
